DNA damage response > nucleotide excision repair (NER) > global genome nucleotide excision repair (GG-NER) > UV-damaged DNA-binding protein (UV-DDB) heterodimer
Lolium perenne, MapMan bin assignment (PLAZA 5.0)

Identifier: 14.6.1.3
Parent bin: DNA damage response > nucleotide excision repair (NER) > global genome nucleotide excision repair (GG-NER)
Child terms with annotated genes: DNA damage response > nucleotide excision repair (NER) > global genome nucleotide excision repair (GG-NER) > UV-damaged DNA-binding protein (UV-DDB) heterodimer > ubiquitination complex adapter component DDB1 (3); DNA damage response > nucleotide excision repair (NER) > global genome nucleotide excision repair (GG-NER) > UV-damaged DNA-binding protein (UV-DDB) heterodimer > component DDB2 (1)

DNA damage response > nucleotide excision repair (NER) > global genome nucleotide excision repair (GG-NER) > UV-damaged DNA-binding protein (UV-DDB) heterodimer > ubiquitination complex adapter component DDB1 (3):
V3.Lp_chr3_0G16126, V3.Lp_chr1_0G18034, V3.Lp_chr1_0G19748

DNA damage response > nucleotide excision repair (NER) > global genome nucleotide excision repair (GG-NER) > UV-damaged DNA-binding protein (UV-DDB) heterodimer > component DDB2 (1):
- V3.Lp_chr5_0G10812
